One subsystem of 2315334.3 (emmamglass/ProbioticsAndWomensHealth), a genome-scale metabolic model of Helicobacter burdigaliensis: 7 reactions and 15 genes.
The model file names no subsystems; reactions are grouped by the subsystem or pathway that their identifiers have in BiGG, VMH, KEGG or MetaCyc, so a group may be only a fragment of its pathway.
Gene identifiers with a prefix, such as hty:BN2458_PEG1249, appear to be sequence matches in KEGG and can belong to other species.

reaction | equation | compartment | EC | gene rule | PMID
CAT | 2 H2O2 -> O2 + 2 H2O | cytosol | 1.11.1.21, 1.11.1.6 | hty:BN2458_PEG1249 or had:CDV25_02205 | -
Formyltetrahydrofolate Hydrolase | H2O + 10-Formyltetrahydrofolate <-> Formate + H+ + Tetrahydrofolate | cytosol | 3.5.1.10 | wsu:WS1475 | -
Nad+ Oxidoreductase | Formate + NAD -> CO2 + NADH | cytosol | 1.17.1.9, 1.2.1.2 | had:CDV25_02070 or hty:BN2458_PEG1390 or sof:NCTC11214_03489 or teh:GKE56_07125 or had:CDV25_02065 or hty:BN2458_PEG1763 or chyo:CHH_1108 | -
Aminomethyltransferase | NAD + Glycine + Tetrahydrofolate <-> NADH + CO2 + NH3 + 5-10-Methylenetetrahydrofolate | cytosol | 1.4.4.2, 1.8.1.4, 2.1.2.10 | sdi:SDIMI_v3c07890 | -
Phosphoglycolate Phosphatase, Glyoxysomal | 2-Phosphoglycolate + H2O -> Phosphate + Glycolate | cytosol | 3.1.3.18 | had:CDV25_03995 | -
(S)-2-Hydroxy-Acid Oxidase | Glycolate + O2 -> Glyoxalate + H2O2 | cytosol | 1.1.3.15 | had:CDV25_04670 or had:CDV25_05160 | -
Glycolate dehydrogenase (NAD) | NAD + Glycolate <-> NADH + Glyoxalate + H+ | cytosol | 1.1.1.26, 1.1.1.29, 1.1.99.14 | had:CDV25_07040 | -

Genes: had:CDV25_02070, hty:BN2458_PEG1390, sof:NCTC11214_03489, teh:GKE56_07125, had:CDV25_02065, hty:BN2458_PEG1763, chyo:CHH_1108, hty:BN2458_PEG1249, had:CDV25_02205, had:CDV25_04670, had:CDV25_05160, had:CDV25_07040, wsu:WS1475, had:CDV25_03995, sdi:SDIMI_v3c07890

Subsystem: Glyoxylate and dicarboxylate metabolism